Mycolicibacterium sp. 46.1-1 (Dengtongchu/Genome-metabolic-model): Lipid Metabolism
Organism: Mycolicibacterium sp.
7 reactions and 5 genes.
The model file names no subsystems; reactions are grouped by the subsystem or pathway that their identifiers have in BiGG, VMH, KEGG or MetaCyc, so a group may be only a fragment of its pathway.

1. 3-Methyl-2-oxopentanoate:lipoamide oxidoreductase(decarboxylating and acceptor-2-methylpropanoylating), EC 1.2.4.4
   (S)-3-Methyl-2-oxopentanoate + H+ + Lipoamide => S-(2-Methylbutanoyl)-dihydrolipoamide + CO2  (cytosol)
   Genes: NODE_5_length_384116_cov_53_306929_196 and NODE_5_length_384116_cov_53_306929_197

2. S-2-methylbutanoyl-CoA enzyme N6-dihydrolipoyllysine
   S-(2-Methylbutanoyl)-dihydrolipoamide + CoA <=> 2-Methylbutanoyl-CoA + Dihydrolipoamide  (cytosol)
   Genes: NODE_5_length_384116_cov_53_306929_195

3. 2-methylpropanoyl-CoA enzyme N6-dihydrolipoyllysine
   Dihydrolipoamide + Isobutyryl-CoA <=> S-(2-Methylpropanoyl)-dihydrolipoamide + CoA + H+  (cytosol)

4. BKDC
   S-(2-Methylpropanoyl)-dihydrolipoamide + CoA + H+ <=> Dihydrolipoamide + Isobutyryl-CoA  (cytosol)
   Genes: NODE_5_length_384116_cov_53_306929_195

5. BKDA2
   3-Methyl-2-oxobutanoate + Lipoamide => S-(2-Methylpropanoyl)-dihydrolipoamide + CO2  (cytosol)
   Genes: NODE_5_length_384116_cov_53_306929_196 and NODE_5_length_384116_cov_53_306929_197

6. Glycerol kinase (reversible)
   ATP + Glycerol => ADP + Glycerol 3-phosphate + H+  (cytosol)
   Genes: NODE_2_length_509190_cov_56_511901_452

7. NAD diphosphatase, peroxisomal
   H2O + NAD+ <=> AMP + NMN + 2 H+  (cytosol)
   Genes: NODE_15_length_137859_cov_49_333319_35

Genes: NODE_5_length_384116_cov_53_306929_196, NODE_5_length_384116_cov_53_306929_197, NODE_5_length_384116_cov_53_306929_195, NODE_2_length_509190_cov_56_511901_452, NODE_15_length_137859_cov_49_333319_35